Organism: Actinopolyspora mzabensis. Proteins placed by automatic annotation (unreviewed entries).

Member: trehalose-phosphatase (EC 3.1.3.12). Genes: SAMN04487820_112111 (A0A1G9EKI5)
  alpha,alpha-trehalose 6-phosphate + H2O = alpha,alpha-trehalose + phosphate [RHEA:23420]

Pathway: trehalose biosynthesis (glycan biosynthesis) in Actinopolyspora mzabensis.
